Organism: Fundicoccus ignavus. Proteins placed by automatic annotation (unreviewed entries).

Other members. Genes: GIY09_11050 (A0A6I2GLE3)

Pathway: staphyloxanthin biosynthesis (carotenoid biosynthesis) in Fundicoccus ignavus.
